One subsystem of EMBL GEMs Oceanospirillum beijerinckii DSM 7166, a genome-scale metabolic model of Oceanospirillum beijerinckii DSM 7166: 3 reactions and 2 genes.
The model file names no subsystems; reactions are grouped by the subsystem or pathway that their identifiers have in BiGG, VMH, KEGG or MetaCyc, so a group may be only a fragment of its pathway.

1. Fatty acid  CoA ligase  hexadecanoate, EC 6.2.1.3
   ATP + Coenzyme A + Hexadecanoate (n-C16:0) → AMP + Palmitoyl-CoA (n-C16:0CoA) + Diphosphate  (cytosol)
   Genes: WP_028301501.1 or WP_051227984.1

2. Fatty acid  CoA ligase  hexadecenoate
   ATP + Coenzyme A + Hexadecenoate (n-C16:1) → AMP + Hexadecenoyl-CoA (n-C16:1CoA) + Diphosphate  (cytosol)
   Genes: WP_028301501.1 or WP_051227984.1

3. Fatty acid  CoA ligase  octadecenoate
   ATP + Coenzyme A + Octadecenoate (n-C18:1) → AMP + Octadecenoyl-CoA (n-C18:1CoA) + Diphosphate  (cytosol)
   Genes: WP_028301501.1 or WP_051227984.1

Subsystem: Fatty acid activation